Organism: Blastomonas natatoria. Proteins placed by automatic annotation (unreviewed entries).

Sub-pathway: protein N(6)-(lipoyl)lysine from octanoyl-[acyl-carrier-protein]
Step 1 of 2: lipoyl(octanoyl) transferase (EC 2.3.1.181). Genes: lipB (C7451_10775, A0A2V3V018)
  octanoyl-[ACP] + L-lysyl-[protein] = N(6)-octanoyl-L-lysyl-[protein] + holo-[ACP] + H(+) [RHEA:17665]
Step 2 of 2: lipoyl synthase (EC 2.8.1.8). Genes: lipA (C7451_107230, A0A2V3VF52)
  [[Fe-S] cluster scaffold protein carrying a second [4Fe-4S](2+) cluster] + N(6)-octanoyl-L-lysyl-[protein] + 2 oxidized [2Fe-2S]-[ferredoxin] + 2 S-adenosyl-L-methionine + 4 H(+) = [[Fe-S] cluster scaffold protein] + N(6)-[(R)-dihydrolipoyl]-L-lysyl-[protein] + 4 Fe(3+) + 2 hydrogen sulfide + 2 5'-deoxyadenosine + 2 L-methionine + 2 reduced [2Fe-2S]-[ferredoxin] [RHEA:16585]

Pathway: protein lipoylation via endogenous pathway (protein modification) in Blastomonas natatoria.
